Glycine biosynthesis in Borborobacter arsenicus

Class: Amino-acid biosynthesis. Proteins placed by automatic annotation (unreviewed entries).

Sub-pathway: glycine from L-serine
Step 1 of 1: glycine hydroxymethyltransferase (EC 2.1.2.1). Genes: glyA (EET67_07310, A0A432V8F5), glyA (EET67_01230, A0A432VBS9)
  (6R)-5,10-methylene-5,6,7,8-tetrahydrofolate + glycine + H2O = (6S)-5,6,7,8-tetrahydrofolate + L-serine [RHEA:15481]
